MapMan bin: Vesicle trafficking > endomembrane trafficking
Species: Cyanidioschyzon merolae
Database: MapMan bin assignment (Mercator4 X4, Ensembl Plants 39)
Identifier: 22.6
Parent bin: Vesicle trafficking
Child terms with annotated genes: Vesicle trafficking > endomembrane trafficking > ESCRT (Endosomal Sorting Complex Required for Transport) complexes (9); Vesicle trafficking > endomembrane trafficking > protein recycling (2); Vesicle trafficking > endomembrane trafficking > trans-Golgi-network (TGN) trafficking (2)

Vesicle trafficking > endomembrane trafficking > ESCRT (Endosomal Sorting Complex Required for Transport) complexes (9):
- CYME_CMB008C (similar to vacuolar sorting protein DID4)
- CYME_CML153C (hypothetical protein)
- CYME_CMM195C (similar to ESCRT-II complex component VPS25)
- CYME_CMN120C (similar to vacuolar protein sorting-associated protein VPS28)
- CYME_CMO281C (vacuolar protein sorting-associated protein Vps4p)
- CYME_CMO296C (similar to EAP30 subunit of ELL complex)
- CYME_CMQ159C (hypothetical protein, conserved)
- CYME_CMQ376C (hypothetical protein, conserved)
- CYME_CMR340C (similar to procollagen N-endopeptidase)

Vesicle trafficking > endomembrane trafficking > protein recycling (2):
- CYME_CMH220C (retromer component VPS35)
- CYME_CMR405C (similar to retromer component VPS29)

Vesicle trafficking > endomembrane trafficking > trans-Golgi-network (TGN) trafficking (2):
- CYME_CMC067C (hypothetical protein)
- CYME_CMR413C (hypothetical protein)
